Organism: Micrococcus flavus. Proteins placed by automatic annotation (unreviewed entries).

Sub-pathway: L-threonine from L-aspartate
Step 1 of 5: aspartate kinase (EC 2.7.2.4). Genes: BJ976_001919 (A0A4Y8WWG9)
  L-aspartate + ATP = 4-phospho-L-aspartate + ADP [RHEA:23776]
Step 3 of 5: homoserine dehydrogenase (EC 1.1.1.3). Genes: BJ976_001396 (A0A4Y8X4K8)
  L-homoserine + NAD(+) = L-aspartate 4-semialdehyde + NADH + H(+) [RHEA:15757]
  L-homoserine + NADP(+) = L-aspartate 4-semialdehyde + NADPH + H(+) [RHEA:15761]
Step 4 of 5: homoserine kinase (EC 2.7.1.39). Genes: thrB (BJ976_001394, A0A4Y8X6D9)
  L-homoserine + ATP = O-phospho-L-homoserine + ADP + H(+) [RHEA:13985]
Step 5 of 5: threonine synthase (EC 4.2.3.1). Genes: BJ976_001395 (A0A4Y8X4Q3)
  O-phospho-L-homoserine + H2O = L-threonine + phosphate [RHEA:10840]

Pathway: L-threonine biosynthesis (amino-acid biosynthesis) in Micrococcus flavus.
